Ptprz1
Organism: Rattus norvegicus (translated from human by orthology)
Identifier: F1LMY3

Regulation collected from pathway and interaction resources:
1. Ptn activates Ptprz1 [BioGRID, CellChatDB, CellPhoneDB, CellTalkDB, DLRP, EMBRACE, Fantom5, HPMR, HPRD, ICELLNET, Ramilowski2015, SPIKE, STRING, UniProt, Wang, connectomeDB2020, iTALK; PMID 10706604, 16814777, 25620911, 28356350, 25644401, 28569747, 17, 16713569]
2. Cntn1 (Contactin-1) acts on Ptprz1 [Cellinker, DIP, HINT, HPMR, ICELLNET, IntAct, connectomeDB2020; PMID 20133774, 21969550, 9118959, 7628014]
3. Mdk (Midkine) acts on Ptprz1 [CellChatDB, CellPhoneDB, CellTalkDB, DLRP, EMBRACE, Fantom5, HPRD, Ramilowski2015, SPIKE, UniProt, connectomeDB2020, iTALK; PMID 10212223, 28356350, 16713569]
4. Tnc acts on Ptprz1 [Baccin2019, EMBRACE, Fantom5, HINT, ICELLNET, STRING, connectomeDB2020, iTALK; PMID 20689858, 37356715, 11313993]
5. Fyn acts on Ptprz1 [HPRD, PhosphoPoint; PMID 15925565]
6. Il34 acts on Ptprz1 [ICELLNET, connectomeDB2020; PMID 23744080]
7. L1cam acts on Ptprz1 [connectomeDB2020; PMID 9117260]
8. Ncam1 acts on Ptprz1 [connectomeDB2020; PMID 9117260]
9. Epas1 induces transcription of Ptprz1 [SIGNOR, TRRUST, DoRothEA confidence D; PMID 15833863, 20224786]
10. Egr1 induces transcription of Ptprz1 [PAZAR, Pavlidis2021, DoRothEA confidence D; PMID 18556777]
11. Elk1 (ETS domain-containing protein Elk-1) induces transcription of Ptprz1 [DoRothEA-A, HTRI, HTRIdb, TRRUST, DoRothEA confidence A; PMID 20224786]